Pathway: Quorum sensing - Leptospira iowaensis
KEGG pathway liow02024
Organism: Leptospira iowaensis (Prokaryotes > Bacteria > Spirochaetota > Leptospira)
The steps and any description are KEGG's general ones. This genome's genes are matched to them by orthology.
Only part of this genome's gene assignments is listed here.
Class: Cellular Processes > Cellular community - prokaryotes

## Genes
AB3N60_14795: long-chain fatty acid--CoA ligase [K01897; EC 6.2.1.3]
secA (AB3N60_14385): preprotein translocase subunit SecA [K03070; EC 7.4.2.8]
secE (AB3N60_09820): preprotein translocase subunit SecE [K03073]
secG (AB3N60_10420): preprotein translocase subunit SecG [K03075]
secY (AB3N60_09655): preprotein translocase subunit SecY [K03076]
yajC (AB3N60_06850): preprotein translocase subunit YajC [K03210]
yidC (AB3N60_01430): YidC/Oxa1 family membrane protein insertase [K03217]
hfq (AB3N60_02275): host factor-I protein [K03666]
